Prephenate biosynthesis in Mycolicibacterium chubuense NBB4

Class: Metabolic intermediate biosynthesis. Proteins placed by automatic annotation (unreviewed entries).

Sub-pathway: prephenate from chorismate
Step 1 of 1: chorismate mutase (EC 5.4.99.5). Genes: Mycch_4448 (I4BPF0)
  chorismate = prephenate [RHEA:13897]
